A KEGG organism pathway
Organism: Salvelinus namaycush (lake trout) (Eukaryotes > Animals > Fishes > other Teleostei)
Derived from the reference map by orthology, which does not show that the pathway is active here.

Reaction sequence 1:
(1) GTP => Formamidopyrimidine nucleoside triphosphate. GTP + H2O <=> Formamidopyrimidine nucleoside triphosphate (R00428, EC 3.5.4.16). Catalysed by GTP cyclohydrolase IA: 120023523, 120029485, 120045601, 120060534.
(2) Formamidopyrimidine nucleoside triphosphate => 2,5-Diaminopyrimidine nucleoside triphosphate. Formamidopyrimidine nucleoside triphosphate + H2O <=> 2,5-Diaminopyrimidine nucleoside triphosphate + Formate (R05046, EC 3.5.4.16). Catalysed by GTP cyclohydrolase IA: 120023523, 120029485, 120045601, 120060534.
(3) 2,5-Diaminopyrimidine nucleoside triphosphate <=> 2,5-Diamino-6-(5'-triphosphoryl-3',4'-trihydroxy-2'-oxopentyl)-amino-4-oxopyrimidine (R05048, EC 3.5.4.16). Catalysed by GTP cyclohydrolase IA: 120023523, 120029485, 120045601, 120060534.
(4) 2,5-Diamino-6-(5'-triphosphoryl-3',4'-trihydroxy-2'-oxopentyl)-amino-4-oxopyrimidine => 7,8-Dihydroneopterin 3'-triphosphate. 7,8-Dihydroneopterin 3'-triphosphate + H2O <=> 2,5-Diamino-6-(5'-triphosphoryl-3',4'-trihydroxy-2'-oxopentyl)-amino-4-oxopyrimidine (R04639, EC 3.5.4.16). Catalysed by GTP cyclohydrolase IA: 120023523, 120029485, 120045601, 120060534.
(5) 7,8-Dihydroneopterin 3'-triphosphate => 6-Pyruvoyltetrahydropterin. 7,8-Dihydroneopterin 3'-triphosphate <=> 6-Pyruvoyltetrahydropterin + Triphosphate (R04286, EC 4.2.3.12). Catalysed by 6-pyruvoyltetrahydropterin/6-carboxytetrahydropterin synthase: pts (120029723).
(6) 6-Pyruvoyltetrahydropterin => Tetrahydrobiopterin. Tetrahydrobiopterin + 2 NADP+ <=> 6-Pyruvoyltetrahydropterin + 2 NADPH + 2 H+ (R08208, EC 1.1.1.153). Catalysed by sepiapterin reductase: 120021296.

Reaction sequence 2:
(1) GTP => (8S)-3',8-Cyclo-7,8-dihydroguanosine 5'-triphosphate. GTP + S-Adenosyl-L-methionine + Reduced acceptor <=> (8S)-3',8-Cyclo-7,8-dihydroguanosine 5'-triphosphate + 5'-Deoxyadenosine + L-Methionine + Acceptor (R09394, EC 4.1.99.22). Catalysed by GTP 3',8-cyclase / cyclic pyranopterin monophosphate synthase: 120023556, mocs1 (120025166).
(2) (8S)-3',8-Cyclo-7,8-dihydroguanosine 5'-triphosphate => Precursor Z. (8S)-3',8-Cyclo-7,8-dihydroguanosine 5'-triphosphate + H2O <=> Precursor Z + Diphosphate (R11372, EC 4.6.1.17). Catalysed by GTP 3',8-cyclase / cyclic pyranopterin monophosphate synthase: 120023556, mocs1.
(3) Precursor Z => Molybdopterin. Precursor Z + 2 Thiocarboxy-[sulfur-carrier protein] <=> Molybdopterin + 2 Sulfur-carrier protein (R09395, EC 2.8.1.12). Catalysed by molybdopterin synthase catalytic subunit: 120026276.
(4) Molybdopterin => Adenylated molybdopterin. ATP + Molybdopterin <=> Diphosphate + Adenylated molybdopterin (R09726, EC 2.7.7.75). Catalysed by gephyrin: 120023464, 120024378, 120060478.
(5) Adenylated molybdopterin => Molybdoenzyme molybdenum cofactor. Adenylated molybdopterin + Molybdate <=> Molybdoenzyme molybdenum cofactor + AMP + H2O (R09735, EC 2.10.1.1). Catalysed by gephyrin: 120023464, 120024378, 120060478.

Reaction sequence 3 (genes listed for only part of it):
(1) GTP => Formamidopyrimidine nucleoside triphosphate. Reaction R00428 (120023523, 120029485, 120045601, 120060534), as in step 1 of reaction sequence 1.
(2) Formamidopyrimidine nucleoside triphosphate => 2,5-Diaminopyrimidine nucleoside triphosphate. Reaction R05046 (120023523, 120029485, 120045601, 120060534), as in step 2 of reaction sequence 1.
(3) 2,5-Diaminopyrimidine nucleoside triphosphate => 2,5-Diamino-6-(5'-triphosphoryl-3',4'-trihydroxy-2'-oxopentyl)-amino-4-oxopyrimidine. Reaction R05048 (120023523, 120029485, 120045601, 120060534), as in step 3 of reaction sequence 1.
(4) 2,5-Diamino-6-(5'-triphosphoryl-3',4'-trihydroxy-2'-oxopentyl)-amino-4-oxopyrimidine => 7,8-Dihydroneopterin 3'-triphosphate. Reaction R04639 (120023523, 120029485, 120045601, 120060534), as in step 4 of reaction sequence 1.
(5) 7,8-Dihydroneopterin 3'-triphosphate => Dihydroneopterin phosphate. Reaction R04638. No gene is listed for this step.
(6) Dihydroneopterin phosphate => 7,8-Dihydroneopterin. Reaction R04621. No gene is listed for this step.
- Alternative to steps 5-6: 7,8-Dihydroneopterin 3'-triphosphate => 7,8-Dihydroneopterin. 7,8-Dihydroneopterin 3'-triphosphate + 3 H2O <=> 7,8-Dihydroneopterin + 3 Orthophosphate (R04620, EC 3.1.3.1). Catalysed by alkaline phosphatase: 120020548, alp3 (120041896), 120053602, 120053637, 120059460, 120065715.
(7) 7,8-Dihydroneopterin => 6-(Hydroxymethyl)-7,8-dihydropterin. Reaction R03504. No gene is listed for this step.
(8) 6-(Hydroxymethyl)-7,8-dihydropterin => 6-Hydroxymethyl-7,8-dihydropterin diphosphate. Reaction R03503. No gene is listed for this step.
(9) From the product of step 7: 6-(Hydroxymethyl)-7,8-dihydropterin => Dihydropteroate. Reaction R03066. No gene is listed for this step.
(10) From the product of step 8: 6-Hydroxymethyl-7,8-dihydropterin diphosphate => Dihydropteroate. Reaction R03067. No gene is listed for this step.
(11) Dihydropteroate => Dihydrofolate. ATP + Dihydropteroate + L-Glutamate <=> ADP + Orthophosphate + Dihydrofolate (R02237, EC 6.3.2.17). Catalysed by folylpolyglutamate synthase: 120025870, 120063130.
(12) Dihydrofolate <=> Tetrahydrofolate. Tetrahydrofolate + NAD+ <=> Dihydrofolate + NADH + H+ (R00936, EC 1.5.1.3). Catalysed by dihydrofolate reductase: zgc:153031 (120054076), 120065925. Alternatively: Tetrahydrofolate + NADP+ <=> Dihydrofolate + NADPH + H+ (R00939, EC 1.5.1.3). Catalysed by dihydrofolate reductase: zgc:153031, 120065925.

Further reactions:
- 7,8-Dihydroneopterin 3'-triphosphate => 6-Carboxy-5,6,7,8-tetrahydropterin. 7,8-Dihydroneopterin 3'-triphosphate + H2O <=> 6-Carboxy-5,6,7,8-tetrahydropterin + Acetaldehyde + Triphosphate (R09959, EC 4.1.2.50). Catalysed by 6-pyruvoyltetrahydropterin/6-carboxytetrahydropterin synthase: pts.
- Dihydrofolate <=> Folate. Dihydrofolate + NAD+ <=> Folate + NADH + H+ (R02235, EC 1.5.1.3). Catalysed by dihydrofolate reductase: zgc:153031, 120065925.
- Folate => Tetrahydrofolate. Tetrahydrofolate + 2 NAD+ <=> Folate + 2 NADH + 2 H+ (R00937, EC 1.5.1.3). Catalysed by dihydrofolate reductase: zgc:153031, 120065925.
- Tetrahydrofolate <=> THF-L-glutamate. ATP + Tetrahydrofolate + L-Glutamate <=> ADP + Orthophosphate + THF-L-glutamate (R00942, EC 6.3.2.17). Catalysed by folylpolyglutamate synthase: 120025870, 120063130.
- Folate => Tetrahydrofolate. Tetrahydrofolate + 2 NADP+ <=> Folate + 2 NADPH + 2 H+ (R00940, EC 1.5.1.3). Catalysed by dihydrofolate reductase: zgc:153031, 120065925.
- Dihydrofolate <=> Folate. Dihydrofolate + NADP+ <=> Folate + NADPH + H+ (R02236, EC 1.5.1.3). Catalysed by dihydrofolate reductase: zgc:153031, 120065925.
- 6-Pyruvoyltetrahydropterin => 6-Lactoyl-5,6,7,8-tetrahydropterin. 6-Lactoyl-5,6,7,8-tetrahydropterin + NADP+ <=> 6-Pyruvoyltetrahydropterin + NADPH + H+ (R04285, EC 1.1.1.184, 1.1.1.21). Catalysed by aldehyde reductase: 120049874; carbonyl reductase 1: 120021222, 120021448, cbr1 (120033387), 120058440.
- 6-Lactoyl-5,6,7,8-tetrahydropterin => Tetrahydrobiopterin. Tetrahydrobiopterin + NADP+ <=> 6-Lactoyl-5,6,7,8-tetrahydropterin + NADPH + H+ (R01813, EC 1.1.1.153). Catalysed by sepiapterin reductase: 120021296.
- Tetrahydrobiopterin => 4a-Hydroxytetrahydrobiopterin. L-Phenylalanine + Tetrahydrobiopterin + Oxygen <=> L-Tyrosine + 4a-Hydroxytetrahydrobiopterin (R07211, EC 1.14.16.1). Catalysed by phenylalanine-4-hydroxylase: 120031947, 120049946.
- 4a-Hydroxytetrahydrobiopterin => Dihydrobiopterin. 4a-Hydroxytetrahydrobiopterin <=> Dihydrobiopterin + H2O (R04734, EC 4.2.1.96). Catalysed by 4a-hydroxytetrahydrobiopterin dehydratase: pcbd1 (120046460), 120056808.
- Dihydrobiopterin <=> Tetrahydrobiopterin. Dihydrobiopterin + NADH + H+ <=> Tetrahydrobiopterin + NAD+ (R01793, EC 1.5.1.34). Catalysed by dihydropteridine reductase: 120048024, 120060974, 120062242.
- Tetrahydrobiopterin => 4a-Hydroxytetrahydrobiopterin. L-Tyrosine + Tetrahydrobiopterin + Oxygen <=> 3,4-Dihydroxy-L-phenylalanine + 4a-Hydroxytetrahydrobiopterin (R07212, EC 1.14.16.2). Catalysed by tyrosine 3-monooxygenase: 120049945, th (120066029).
- Tetrahydrobiopterin => 4a-Hydroxytetrahydrobiopterin. L-Tryptophan + Tetrahydrobiopterin + Oxygen <=> 5-Hydroxy-L-tryptophan + 4a-Hydroxytetrahydrobiopterin (R07213, EC 1.14.16.4). Catalysed by tryptophan 5-monooxygenase: 120025196, tph1a (120051724), 120056450, tph2 (120066714).
- Dihydrobiopterin <=> Tetrahydrobiopterin. Dihydrobiopterin + NADPH + H+ <=> Tetrahydrobiopterin + NADP+ (R01794, EC 1.5.1.34). Catalysed by dihydropteridine reductase: 120048024, 120060974, 120062242.
- 7,8-Dihydrobiopterin => Tetrahydrobiopterin. Tetrahydrobiopterin + NADP+ <=> 7,8-Dihydrobiopterin + NADPH + H+ (R11765, EC 1.5.1.3). Catalysed by dihydrofolate reductase: zgc:153031, 120065925.
- Sepiapterin => 7,8-Dihydrobiopterin. 7,8-Dihydrobiopterin + NADP+ <=> Sepiapterin + NADPH + H+ (R02975, EC 1.1.1.153, 1.1.1.184). Catalysed by sepiapterin reductase: 120021296; carbonyl reductase 1: 120021222, 120021448, cbr1, 120058440.
- 6-Pyruvoyltetrahydropterin => 6-(1'-Hydroxy-2'-oxopropyl)-tetrahydropterin. 6-(1'-Hydroxy-2'-oxopropyl)-tetrahydropterin + NADP+ <=> 6-Pyruvoyltetrahydropterin + NADPH + H+ (R11763, EC 1.1.1.153). Catalysed by sepiapterin reductase: 120021296.
- 6-(1'-Hydroxy-2'-oxopropyl)-tetrahydropterin => Tetrahydrobiopterin. Tetrahydrobiopterin + NADP+ <=> 6-(1'-Hydroxy-2'-oxopropyl)-tetrahydropterin + NADPH + H+ (R11764, EC 1.1.1.21). Catalysed by aldehyde reductase: 120049874.
- Molybdoenzyme molybdenum cofactor => Thio-molybdenum cofactor. Molybdoenzyme molybdenum cofactor + L-Cysteine + Reduced acceptor + H+ <=> Thio-molybdenum cofactor + L-Alanine + H2O + Acceptor (R11583, EC 2.8.1.9). Catalysed by molybdenum cofactor sulfurtransferase: 120017531, 120046475.
- THF-polyglutamate <=> THF-polyglutamate. ATP + THF-polyglutamate(n) + L-Glutamate <=> ADP + Orthophosphate + THF-polyglutamate(n+1) (R04241, EC 6.3.2.17). Catalysed by folylpolyglutamate synthase: 120025870, 120063130.
- THF-polyglutamate => Tetrahydrofolate. THF-polyglutamate + (n-1) H2O <=> Tetrahydrofolate + (n-1) L-Glutamate (R04242, EC 3.4.19.9). Catalysed by gamma-glutamyl hydrolase: 120027805, zgc:171566 (120037226), 120051003, gghl (120062797).

Name of this pathway: Folate biosynthesis - Salvelinus namaycush (lake trout)
KEGG pathway snh00790
Class: Metabolism > Metabolism of cofactors and vitamins

Modules complete in this genome:
- Tetrahydrobiopterin biosynthesis, GTP => BH4 (M00842)
- Molybdenum cofactor biosynthesis, GTP => molybdenum cofactor (M00880)
